Organism: Microbacterium ulmi. Proteins placed by automatic annotation (unreviewed entries).

Member: pyridoxal 5'-phosphate synthase (glutamine hydrolyzing) (EC 4.3.3.6). Genes: pdxS (HLA99_10300, A0A7Y2Q0D4)
  aldehydo-D-ribose 5-phosphate + D-glyceraldehyde 3-phosphate + L-glutamine = pyridoxal 5'-phosphate + L-glutamate + phosphate + 3 H2O + H(+) [RHEA:31507]
Member: pyridoxal 5'-phosphate synthase (glutamine hydrolyzing) (EC 4.3.3.6); glutaminase (EC 3.5.1.2). Genes: pdxT (HLA99_10305, A0A7Y2M1U4)
  aldehydo-D-ribose 5-phosphate + D-glyceraldehyde 3-phosphate + L-glutamine = pyridoxal 5'-phosphate + L-glutamate + phosphate + 3 H2O + H(+) [RHEA:31507]
  L-glutamine + H2O = L-glutamate + NH4(+) [RHEA:15889]

Pathway: pyridoxal 5'-phosphate biosynthesis (cofactor biosynthesis) in Microbacterium ulmi.
